Glycosphingolipid biosynthesis - lacto and neolacto series - Sander lucioperca (pikeperch)
KEGG pathway sluc00601
Organism: Sander lucioperca (pikeperch) (Eukaryotes > Animals > Fishes > other Teleostei)
Derived from the reference map by orthology, which does not show that the pathway is active here.
Class: Metabolism > Glycan biosynthesis and metabolism

## Glycosphingolipid biosynthesis, lacto-series, LacCer => Lc4Cer (module M00070, complete in this genome)
(1) Lactosylceramide => Lc3Cer. UDP-N-acetyl-D-glucosamine + Lactosylceramide <=> UDP + Lc3Cer (R05971, EC 2.4.1.206). Catalysed by beta-1,3-N-acetylglucosaminyltransferase 5: b3gnt5b (116046159).
(2) Lc3Cer => Lc4Cer. UDP-D-galactose + Lc3Cer <=> UDP + Lc4Cer (R06006, EC 2.4.1.86). Catalysed by beta-1,3-galactosyltransferase 1: 116044781, b3galt1b (116048965); beta-1,3-galactosyltransferase 2: 116046155, 116067284.

## Further reactions
Lc3Cer => Paragloboside. UDP-D-galactose + Lc3Cer <=> UDP + Paragloboside (R05977, EC 2.4.1.275, 2.4.1.-). Catalysed by beta-1,4-galactosyltransferase 1: 116051105, b4galt1l (116060258); beta-1,4-galactosyltransferase 2: b4galt2 (116046231); beta-1,4-galactosyltransferase 3: si:dkey-199f5.8 (116060298), b4galt3 (116062138); beta-1,4-galactosyltransferase 4: b4galt4 (116064910).
Lc4Cer => 3'-isoLM1. CMP-N-acetylneuraminate + Lc4Cer <=> CMP + 3'-isoLM1 (R06153, EC 2.4.3.6). Catalysed by N-acetyllactosaminide alpha-2,3-sialyltransferase (sialyltransferase 6): st3gal3b (116037224), st3gal3a (116058842); beta-galactoside alpha-2,3-sialyltransferase (sialyltransferase 4C): st3gal4 (116043853).
Paragloboside => nLc5Cer. UDP-N-acetyl-D-glucosamine + Paragloboside <=> UDP + nLc5Cer (R05975, EC 2.4.1.149). Catalysed by beta-1,3-N-acetylglucosaminyltransferase 3: 116055449.
nLc5Cer => nLc6Cer. UDP-D-galactose + nLc5Cer <=> UDP + nLc6Cer (R06033, EC 2.4.1.-). Catalysed by beta-1,4-galactosyltransferase 1: 116051105, b4galt1l; beta-1,4-galactosyltransferase 3: si:dkey-199f5.8, b4galt3; beta-1,4-galactosyltransferase 4: b4galt4.
nLc6Cer => nLc7Cer. UDP-N-acetyl-D-glucosamine + nLc6Cer <=> UDP + nLc7Cer (R05974, EC 2.4.1.149). Catalysed by beta-1,3-N-acetylglucosaminyltransferase 3: 116055449.
VI2Fuc-nLc6 => (Gal)3 (Glc)1 (GlcNAc)2 (LFuc)2 (Cer)1. GDP-L-fucose + VI2Fuc-nLc6 <=> GDP + G00081 (R06076, EC 2.4.1.152). Catalysed by 4-galactosyl-N-acetylglucosaminide 3-alpha-L-fucosyltransferase: fut9a (116057595); galactoside alpha-1,3-fucosyltransferase 4: 116047688.
(Gal)3 (Glc)1 (GlcNAc)2 (LFuc)2 (Cer)1 => Trifucosyl Lewis y. GDP-L-fucose + G00081 <=> GDP + Trifucosyl Lewis y (R06227, EC 2.4.1.152, 2.4.1.-). Catalysed by 4-galactosyl-N-acetylglucosaminide 3-alpha-L-fucosyltransferase: fut9a; galactoside alpha-1,3-fucosyltransferase 4: 116047688.
nLc6Cer => V3Fuc-nLc6Cer. GDP-L-fucose + nLc6Cer <=> GDP + V3Fuc-nLc6Cer (R06038, EC 2.4.1.152, 2.4.1.-). Catalysed by 4-galactosyl-N-acetylglucosaminide 3-alpha-L-fucosyltransferase: fut9a; galactoside alpha-1,3-fucosyltransferase 4: 116047688.
V3Fuc-nLc6Cer => V3Fuc,III3Fuc-nLc6Cer. GDP-L-fucose + V3Fuc-nLc6Cer <=> GDP + V3Fuc,III3Fuc-nLc6Cer (R06221, EC 2.4.1.152, 2.4.1.-). Catalysed by 4-galactosyl-N-acetylglucosaminide 3-alpha-L-fucosyltransferase: fut9a; galactoside alpha-1,3-fucosyltransferase 4: 116047688.
nLc6Cer => III3Fuc-nLc6Cer. GDP-L-fucose + nLc6Cer <=> GDP + III3Fuc-nLc6Cer (R06230, EC 2.4.1.152, 2.4.1.-). Catalysed by 4-galactosyl-N-acetylglucosaminide 3-alpha-L-fucosyltransferase: fut9a; galactoside alpha-1,3-fucosyltransferase 4: 116047688.
IV2Fuc-nLc4Cer => III3,IV2Fuc-nLc4Cer. GDP-L-fucose + IV2Fuc-nLc4Cer <=> GDP + III3,IV2Fuc-nLc4Cer (R06095, EC 2.4.1.152, 2.4.1.-). Catalysed by 4-galactosyl-N-acetylglucosaminide 3-alpha-L-fucosyltransferase: fut9a; galactoside alpha-1,3-fucosyltransferase 4: 116047688.
Paragloboside => III3Fuc-nLc4Cer. GDP-L-fucose + Paragloboside <=> GDP + III3Fuc-nLc4Cer (R06025, EC 2.4.1.152, 2.4.1.-). Catalysed by 4-galactosyl-N-acetylglucosaminide 3-alpha-L-fucosyltransferase: fut9a; galactoside alpha-1,3-fucosyltransferase 4: 116047688.
Sialyl-3-paragloboside => 3',8'-LD1. CMP-N-acetylneuraminate + Sialyl-3-paragloboside <=> CMP + 3',8'-LD1 (R06032, EC 2.4.3.8). Catalysed by alpha-N-acetylneuraminate alpha-2,8-sialyltransferase (sialyltransferase 8A): st8sia1 (116060120).
Sialyl-3-paragloboside => IV3NeuAc,III3Fuc-nLc4Cer. GDP-L-fucose + Sialyl-3-paragloboside <=> GDP + IV3NeuAc,III3Fuc-nLc4Cer (R06075, EC 2.4.1.-). Catalysed by galactoside alpha-1,3-fucosyltransferase 4: 116047688; galactoside alpha-1,3-fucosyltransferase 7: 116035127, fut7 (116050673).
Sialyl-3-paragloboside => IV4GalNAcb-SPG ganglioside. Sialyl-3-paragloboside + UDP-N-acetyl-D-galactosamine <=> IV4GalNAcb-SPG ganglioside + UDP (R13169, EC 2.4.1.165). Catalysed by beta-1,4-N-acetylgalactosaminyltransferase 2: 116045072.
nLc8Cer => (Gal)4 (Glc)1 (GlcNAc)3 (LFuc)1 (Cer)1. GDP-L-fucose + nLc8Cer <=> GDP + G00084 (R06039, EC 2.4.1.152, 2.4.1.-). Catalysed by 4-galactosyl-N-acetylglucosaminide 3-alpha-L-fucosyltransferase: fut9a; galactoside alpha-1,3-fucosyltransferase 4: 116047688.
(Gal)4 (Glc)1 (GlcNAc)3 (LFuc)1 (Cer)1 => (Gal)4 (Glc)1 (GlcNAc)3 (LFuc)2 (Cer)1. GDP-L-fucose + G00084 <=> GDP + G00085 (R06222, EC 2.4.1.152, 2.4.1.-). Catalysed by 4-galactosyl-N-acetylglucosaminide 3-alpha-L-fucosyltransferase: fut9a; galactoside alpha-1,3-fucosyltransferase 4: 116047688.
(Gal)4 (Glc)1 (GlcNAc)3 (LFuc)2 (Cer)1 => (Gal)4 (Glc)1 (GlcNAc)3 (LFuc)3 (Cer)1. GDP-L-fucose + G00085 <=> GDP + G00086 (R06224, EC 2.4.1.152, 2.4.1.-). Catalysed by 4-galactosyl-N-acetylglucosaminide 3-alpha-L-fucosyltransferase: fut9a; galactoside alpha-1,3-fucosyltransferase 4: 116047688.

## Modules complete in this genome
Glycosphingolipid biosynthesis, lacto-series, LacCer => Lc4Cer (M00070)
Glycosphingolipid biosynthesis, neolacto-series, LacCer => nLc4Cer (M00071)
